# Viral myocarditis - Nomascus leucogenys (northern white-cheeked gibbon)
KEGG pathway nle05416
Organism: Nomascus leucogenys (northern white-cheeked gibbon) (Eukaryotes > Animals > Mammals > Primates)
Genes are placed on KEGG's reference pathway by orthology. The organism may not use every step.
Class: Human Diseases > Cardiovascular disease

## Interactions and regulation (reference wiring, genes placed by orthology)
  Key: -> activation, -| inhibition, => induced expression, =| repressed expression, --- binding, -+- dissociation, ..> indirect effect, -/- lost interaction, ... state change.
  LAMA2/LAMA1 --- DAG1
  DAG1 --- DAG1
  DAG1 --- DMD (missing interaction)
  DAG1 --- the complex of SGCD + SGCG/SGCZ + SGCB + SGCA/SGCE
  DMD --- ACTG1/ACTB (missing interaction)
  100579397 [MHC2] group (100579397 [MHC2], 100581510 [MHC2], 100584042 [MHC2], 100601771 [MHC2], 100602317 [MHC2], 100602659 [MHC2], 100602736 [MHC2], 100602990 [MHC2], 100603340 [MHC2], 100603684 [MHC2], 100606472 [MHC2], 100606816 [MHC2], 100607501 [MHC2], 100607843 [MHC2]) -> 101175807 [TRBV] group (101175807 [TRBV], 101176031 [TRBV], 101177905 [TRBV], 101179555 [TRBV])
  CD55 -> FYN; ABL1/ABL2 (indirect effect)
  FYN -> CAV1 (phosphorylation)
  ABL1/ABL2 -> RAC1/RAC2/RAC3
  SSPN --- the complex of SGCD + SGCG/SGCZ + SGCB + SGCA/SGCE
  CAV3 --- NOS1
  NOS1 --- the complex of SNTA1/SNTB2/SNTB1 + DTNA + DMD
  CD40LG -> CD40
  100579523 [MHC1] group (100579523 [MHC1], 100587765 [MHC1], 100588639 [MHC1], 100591000 [MHC1], 100592911 [MHC1], 100602874 [MHC1], 115830427 [MHC1]) -> 101175807 [TRBV] group
  CD80/CD86 -> CD28
  ICAM1 -> ITGAL/ITGB2
  CASP8 -> BID
  BID -> 100580069 [CYC] group (100580069 [CYC], 100598207 [CYC], 100599727 [CYC], 100600457 [CYC], 100603746 [CYC], 100604294 [CYC], 101179576 [CYC]) (indirect effect)
  100580069 [CYC] group -> CASP9
  CASP9 -> CASP3

## Genes
  CASP3 (100585064): caspase-3 isoform X3 [K02187; EC 3.4.22.56]
  CD40 (100598599): tumor necrosis factor receptor superfamily member 5 isoform X1 [K03160]
  CD40LG (100594974): CD40 ligand isoform X1 [K03161]
  EIF4G2 (100594638): eukaryotic translation initiation factor 4 gamma 2 isoform X2 [K03260]
  EIF4G3 (100602106): eukaryotic translation initiation factor 4 gamma 3 isoform X1 [K03260]
  EIF4G1 (105740491): eukaryotic translation initiation factor 4 gamma 1 isoform X1 [K03260]
  CD55 (100586537): complement decay-accelerating factor isoform X3 [K04006]
  RAC1 (100604516): ras-related C3 botulinum toxin substrate 1 [K04392]
  CASP8 (100586183): caspase-8 isoform X1 [K04398; EC 3.4.22.61]
  CASP9 (100597173): caspase-9 isoform X1 [K04399; EC 3.4.22.62]
  CCND1 (100605736): G1/S-specific cyclin-D1 [K04503]
  BID (100580571): BH3-interacting domain death agonist [K04726]
  CD80 (100602167): T-lymphocyte activation antigen CD80 isoform X1 [K05412]
  CD86 (100601902): T-lymphocyte activation antigen CD86 isoform X2 [K05413]
  LAMA2 (100583654): laminin subunit alpha-2 [K05637]
  LAMA1 (100591959): laminin subunit alpha-1 [K05637]
  ACTG1 (100598167): actin, cytoplasmic 2 [K05692]
  ACTB (100598411): actin, cytoplasmic 1 [K05692]
  FYN (100585303): tyrosine-protein kinase Fyn isoform X1 [K05703; EC 2.7.10.2]
  ITGAL (100600240): integrin alpha-L isoform X1 [K05718]
  DAG1 (100579781): dystroglycan 1 [K06265]
  CAV1 (100595808): caveolin-1 [K06278]
  ITGB2 (100600337): integrin beta-2 isoform X1 [K06464]
  CD28 (100605914): T-cell-specific surface glycoprotein CD28 isoform X2 [K06470]
  ICAM1 (100593834): intercellular adhesion molecule 1 [K06490]
  ABL1 (100601002): tyrosine-protein kinase ABL1 isoform X1 [K06619; EC 2.7.10.2]
  100579523: LOW QUALITY PROTEIN: HLA class I histocompatibility antigen, B-67 alpha chain [K06751]
  100587765: HLA class I histocompatibility antigen, A-3 alpha chain [K06751]
  100588639: LOW QUALITY PROTEIN: HLA class I histocompatibility antigen, A-11 alpha chain-like [K06751]
  100591000: LOW QUALITY PROTEIN: HLA class I histocompatibility antigen, alpha chain G-like [K06751]
  100592911: popy class I histocompatibility antigen, alpha chain E isoform X1 [K06751]
  100602874: HLA class I histocompatibility antigen, B-46 alpha chain-like [K06751]
  115830427: patr class I histocompatibility antigen, CH28 alpha chain isoform X1 [K06751]
  100579397: HLA class II histocompatibility antigen, DP alpha 1 chain isoform X1 [K06752]
  100581510: LOW QUALITY PROTEIN: HLA class II histocompatibility antigen, DRB1-3 chain-like [K06752]
  100584042: HLA class II histocompatibility antigen, DRB1-1 beta chain-like [K06752]
  100601771: HLA class II histocompatibility antigen, DR alpha chain [K06752]
  100602317: HLA class II histocompatibility antigen, DQ beta 1 chain isoform X4 [K06752]
  100602659: HLA class II histocompatibility antigen, DQ alpha 2 chain [K06752]
  100602736: LOW QUALITY PROTEIN: HLA class II histocompatibility antigen, DRB1-4 beta chain [K06752]
  100602990: HLA class II histocompatibility antigen, DQ alpha 1 chain [K06752]
  100603340: HLA class II histocompatibility antigen, DQ beta 2 chain isoform X4 [K06752]
  100603684: HLA class II histocompatibility antigen, DO beta chain [K06752]
  100606472: HLA class II histocompatibility antigen, DM alpha chain isoform X1 [K06752]
  100606816: HLA class II histocompatibility antigen, DM beta chain [K06752]
  100607501: HLA class II histocompatibility antigen, DO alpha chain [K06752]
  100607843: HLA class II histocompatibility antigen, DP beta 1 chain [K06752]
  CXADR (100579927): coxsackievirus and adenovirus receptor [K06788]
  100584571: coxsackievirus and adenovirus receptor [K06788]
  100592223: immunoglobulin heavy chain [K06856]
  PRF1 (100603797): perforin-1 [K07818]
  RAC2 (100598232): ras-related C3 botulinum toxin substrate 2 [K07860]
  RAC3 (100602123): ras-related C3 botulinum toxin substrate 3 isoform X3 [K07861]
  100580069: cytochrome c [K08738]
  100598207: cytochrome c [K08738]
  100599727: cytochrome c [K08738]
  100600457: cytochrome c [K08738]
  100603746: cytochrome c [K08738]
  100604294: cytochrome c [K08738]
  101179576: cytochrome c [K08738]
  ABL2 (100588798): tyrosine-protein kinase ABL2 isoform X1 [K08887; EC 2.7.10.2]
  DMD (100580690): dystrophin [K10366]
  101175807: T-cell receptor beta chain V region [K10785]
  101176031: T-cell receptor beta chain V region [K10785]
  101177905: T-cell receptor beta chain V region [K10785]
  101179555: T-cell receptor beta chain V region [K10785]
  SGCD (100596761): delta-sarcoglycan [K12563]
  SGCG (100604026): gamma-sarcoglycan [K12564]
  SGCA (100597866): alpha-sarcoglycan [K12565]
  SGCB (100597556): beta-sarcoglycan [K12566]
  CAV3 (100591755): caveolin-3 [K12959]
  NOS1 (100597250): nitric oxide synthase, brain isoform X1 [K13240; EC 1.14.13.39]
  100599213: myosin-6 [K17751]
  100601359: myosin-7 [K17751]
  SSPN (100597545): sarcospan [K22194]
  SNTA1 (100597246): alpha-syntrophin [K24063]
  SNTB2 (100599225): beta-syntrophin [K24064]
  SNTB1 (100602896): beta-syntrophin [K24064]
  DTNA (100581800): dystrobrevin alpha [K26998]
  SGCE (100606139): epsilon-sarcoglycan [K27061]
  SGCZ (100600428): zeta-sarcoglycan [K27062]
